# Protein biosynthesis > ribosome biogenesis > rRNA biosynthesis > ITS2 rRNA removal

Organism: Triticum turgidum
Source: MapMan bin assignment (PLAZA 5.0)

Protein biosynthesis > ribosome biogenesis > rRNA biosynthesis > ITS2 rRNA removal > pre-rRNA cleavage factor (LAS1) (2):
TRITD3Av1G206280, TRITD3Bv1G186840

Protein biosynthesis > ribosome biogenesis > rRNA biosynthesis > ITS2 rRNA removal > polynucleotide kinase (GRC3) (4):
TRITD3Av1G035610 TRITD3Bv1G044270 TRITD6Av1G037020 TRITD6Bv1G049810

Protein biosynthesis > ribosome biogenesis > rRNA biosynthesis > ITS2 rRNA removal > rRNA processing factor (APUM24) (3):
TRITD4Av1G224440, TRITD5Bv1G236810, TRITD5Bv1G236840

Identifier: 17.1.1.9
Parent bin: Protein biosynthesis > ribosome biogenesis > rRNA biosynthesis
Child terms with annotated genes: Protein biosynthesis > ribosome biogenesis > rRNA biosynthesis > ITS2 rRNA removal > pre-rRNA cleavage factor (LAS1) (2); Protein biosynthesis > ribosome biogenesis > rRNA biosynthesis > ITS2 rRNA removal > polynucleotide kinase (GRC3) (4); Protein biosynthesis > ribosome biogenesis > rRNA biosynthesis > ITS2 rRNA removal > rRNA processing factor (APUM24) (3)
